L-methionine biosynthesis via salvage pathway in Nonomuraea polychroma

Class: Amino-acid biosynthesis. Proteins placed by automatic annotation (unreviewed entries).

Sub-pathway: L-methionine from S-methyl-5-thio-alpha-D-ribose 1-phosphate
Step 1 of 6: S-methyl-5-thioribose-1-phosphate isomerase (EC 5.3.1.23). Genes: mtnA (EDD27_2454, A0A438M376)
  5-(methylsulfanyl)-alpha-D-ribose 1-phosphate = 5-(methylsulfanyl)-D-ribulose 1-phosphate [RHEA:19989]
